Protein biosynthesis > organelle machinery > mitochondrial ribosome > large ribosomal subunit proteome > component mtRPL16
Trochodendron aralioides, MapMan bin assignment (PLAZA 5.0)

Identifier: 17.7.1.1.15
Parent bin: Protein biosynthesis > organelle machinery > mitochondrial ribosome > large ribosomal subunit proteome

Genes assigned to this bin (1):
- TAR358G0001
